5-phospho-alpha-D-ribose 1-diphosphate biosynthesis in Photorhabdus luminescens

Class: Metabolic intermediate biosynthesis. Proteins placed by automatic annotation (unreviewed entries).

Sub-pathway: 5-phospho-alpha-D-ribose 1-diphosphate from D-ribose 5-phosphate (route I)
Step 1 of 1: ribose-phosphate diphosphokinase (EC 2.7.6.1). Genes: prs (SAMN02982990_00420, A0A0A0CIW6)
  D-ribose 5-phosphate + ATP = 5-phospho-alpha-D-ribose 1-diphosphate + AMP + H(+) [RHEA:15609]

Not placed at a step:
Member: phosphopentomutase (EC 5.4.2.7). Genes: deoB (SAMN02982990_03632, A0A1G5RAD3)
  alpha-D-ribose 1-phosphate = D-ribose 5-phosphate [RHEA:18793]
  2-deoxy-alpha-D-ribose 1-phosphate = 2-deoxy-D-ribose 5-phosphate [RHEA:27658]
